Tetrahydrofolate interconversion in Thermosediminibacter litoriperuensis

Class: One-carbon metabolism. Proteins placed by automatic annotation (unreviewed entries).

Member: glycine hydroxymethyltransferase (EC 2.1.2.1). Genes: glyA (LZ11_00217, A0A5S5AYQ0)
  (6R)-5,10-methylene-5,6,7,8-tetrahydrofolate + glycine + H2O = (6S)-5,6,7,8-tetrahydrofolate + L-serine [RHEA:15481]
Member: methylenetetrahydrofolate reductase (NADH) (EC 1.5.1.54); methylenetetrahydrofolate reductase [NAD(P)H] (EC 1.5.1.20). Genes: LZ11_00930 (A0A5S5AWA2), LZ11_00109 (A0A5S5AZ10)
  (6S)-5-methyl-5,6,7,8-tetrahydrofolate + NAD(+) = (6R)-5,10-methylene-5,6,7,8-tetrahydrofolate + NADH + H(+) [RHEA:19821]
Member: formate--tetrahydrofolate ligase (EC 6.3.4.3). Genes: fhs (LZ11_00925, A0A5S5AUS1)
  (6S)-5,6,7,8-tetrahydrofolate + formate + ATP = (6R)-10-formyltetrahydrofolate + ADP + phosphate [RHEA:20221]
Member: methenyltetrahydrofolate cyclohydrolase (EC 3.5.4.9); methylenetetrahydrofolate dehydrogenase (NADP(+)) (EC 1.5.1.5). Genes: folD (LZ11_00928, A0A5S5AXM1)
  (6R)-5,10-methenyltetrahydrofolate + H2O = (6R)-10-formyltetrahydrofolate + H(+) [RHEA:23700]
  (6R)-5,10-methylene-5,6,7,8-tetrahydrofolate + NADP(+) = (6R)-5,10-methenyltetrahydrofolate + NADPH [RHEA:22812]
